One subsystem of Path2Models BMID000000142071, a genome-scale metabolic model of Cyanobacterium stanieri (strain ATCC 29140 / PCC 7202): 1 reaction and 1 gene.
The model assigns no subsystems; reactions are grouped by the KEGG pathway of their KEGG reaction, so a group may be only a fragment of its pathway. Arrows are two-way because the pipeline did not curate directions.

1. (1S,2R)-1-C-(indol-3-yl)glycerol 3-phosphate D-glyceraldehyde-3-phosphate-lyase, EC 4.1.2.8, 4.2.1.20
   indole + D-glyceraldehyde 3-phosphate ⇌ (1S,2R)-1-C-(indol-3-yl)glycerol 3-phosphate(2-)  (intracellular)
   Genes: Cyast_0212

Subsystem: Benzoxazinoid biosynthesis